Organism: Canis lupus dingo. Proteins placed by automatic annotation (unreviewed entries).

Member: protein xylosyltransferase (EC 2.4.2.26). Genes: XYLT1 (A0A8C0L940), XYLT2 (A0A8C0LFY5)
  L-seryl-[protein] + UDP-alpha-D-xylose = 3-O-(beta-D-xylosyl)-L-seryl-[protein] + UDP + H(+) [RHEA:50192]

Pathway: chondroitin sulfate biosynthesis (glycan metabolism) in Canis lupus dingo.
